GDP-D-rhamnose biosynthesis

Organism: Lactuca sativa
Source: Plant Reactome R-LSA-1119428

Inferred computationally, by protein orthology, from the curated rice pathway; names of forms and residue numbers follow that pathway's proteins.

Parent pathway: Carbohydrate metabolism

Steps:

(1) GDP-mannose 4,6-dehydratase
Inputs: GDP-Man [cytosol]
Outputs: H2O [cytosol] + GDP-4-dehydro-6-deoxy-D-mannose [cytoplasm]
Catalysed by: GDP-mannose 4,6-dehydratase [Golgi membrane], GDP-mannose 4,6-dehydratase activity (EC 4.2.1.47)
Where:
  GDP-Man = GDP-alpha-D-mannose(2-)
  GDP-4-dehydro-6-deoxy-D-mannose = GDP-4-dehydro-6-deoxy-alpha-D-mannose
  GDP-mannose 4,6-dehydratase = any of Homologues of UDP-glucuronate 4-epimerase (LOC_OS09G32670.1), Homologues of GDP-mannose 4,6 dehydratase 2 (LOC_OS06G04620.1), Homologues of UDP-glucuronate 4-epimerase (LOC_OS02G54890.1), Homologues of NAD dependent epimerase/dehydratase family protein (LOC_OS08G03570.1), gene-LSAT_8X16781, Homologues of UDP-glucuronate 4-epimerase (LOC_OS03G14540.1), Homologues of UEL-1, gene-LSAT_6X15640, Homologues of dihydroflavonol-4-reductase (LOC_OS03G08624.1)
  Homologues of UDP-glucuronate 4-epimerase (LOC_OS09G32670.1) = any of gene-LSAT_6X59160, gene-LSAT_2X47461
  Homologues of GDP-mannose 4,6 dehydratase 2 (LOC_OS06G04620.1) = any of gene-LSAT_4X152740, gene-LSAT_4X149120
  Homologues of UDP-glucuronate 4-epimerase (LOC_OS02G54890.1) = any of gene-LSAT_5X87781, gene-LSAT_7X51000, gene-LSAT_8X64581
  Homologues of NAD dependent epimerase/dehydratase family protein (LOC_OS08G03570.1) = any of gene-LSAT_4X27900, gene-LSAT_7X31120, gene-LSAT_1X86980
  Homologues of UDP-glucuronate 4-epimerase (LOC_OS03G14540.1) = any of gene-LSAT_7X9700, gene-LSAT_4X43401, gene-LSAT_3X132201
  Homologues of UEL-1 = any of gene-LSAT_4X27900, gene-LSAT_7X31120, gene-LSAT_1X86980
  Homologues of dihydroflavonol-4-reductase (LOC_OS03G08624.1) = any of gene-LSAT_1X20400, gene-LSAT_1X20920
Leads on, in another pathway, to: GDP-L-fucose synthase (in GDP-L-fucose biosynthesis I (from GDP-D-mannose))

Members (17): gene-LSAT_1X20400, gene-LSAT_1X20920, gene-LSAT_1X86980, gene-LSAT_2X47461, gene-LSAT_3X132201, gene-LSAT_4X149120, gene-LSAT_4X152740, gene-LSAT_4X27900, gene-LSAT_4X43401, gene-LSAT_5X87781, gene-LSAT_6X15640, gene-LSAT_6X59160, gene-LSAT_7X31120, gene-LSAT_7X51000, gene-LSAT_7X9700, gene-LSAT_8X16781, gene-LSAT_8X64581